A KEGG organism pathway
Organism: Jeotgalibaca arthritidis (Prokaryotes > Bacteria > Bacilli > Jeotgalibaca)
Derived from the reference map by orthology, which does not show that the pathway is active here.

Genes:
- G7057_03165: beta-galactosidase [K01190; EC 3.2.1.23]
- G7057_08140: alpha-mannosidase [K01191; EC 3.2.1.24]

This pathway is Other glycan degradation - Jeotgalibaca arthritidis.
KEGG pathway jar00511
Class: Metabolism > Glycan biosynthesis and metabolism
